Calvin cycle in Paragemmobacter straminiformis

Class: Carbohydrate biosynthesis. Proteins placed by automatic annotation (unreviewed entries).

Other members. Genes: H7F16_17180 (A0A842IC37), H7F16_17700 (A0A842IFB4)
